Prephenate biosynthesis in Marinobacter flavimaris

Class: Metabolic intermediate biosynthesis. Proteins placed by automatic annotation (unreviewed entries).

Sub-pathway: prephenate from chorismate
Step 1 of 1: chorismate mutase (EC 5.4.99.5); prephenate dehydratase (EC 4.2.1.51). Genes: DXI23_15925 (A0A3D8H0R4)
  chorismate = prephenate [RHEA:13897]
  prephenate + H(+) = 3-phenylpyruvate + CO2 + H2O [RHEA:21648]
